Organism: Thiohalomonas denitrificans. Proteins placed by automatic annotation (unreviewed entries).

Member: preQ1 synthase (EC 1.7.1.13). Genes: queF (SAMN03097708_00123, A0A1G5PII9)
  7-aminomethyl-7-carbaguanine + 2 NADP(+) = 7-cyano-7-carbaguanine + 2 NADPH + 3 H(+) [RHEA:13409]
Member: tRNA-guanosine(34) preQ1 transglycosylase (EC 2.4.2.29). Genes: tgt (SAMN03097708_01120, A0A1G5Q1P7)
  7-aminomethyl-7-carbaguanine + guanosine(34) in tRNA = 7-aminomethyl-7-carbaguanosine(34) in tRNA + guanine [RHEA:24104]
Member: S-adenosylmethionine:tRNA ribosyltransferase-isomerase (EC 2.4.99.17). Genes: queA (SAMN03097708_01119, A0A1G5Q0J2)
  7-aminomethyl-7-carbaguanosine(34) in tRNA + S-adenosyl-L-methionine = epoxyqueuosine(34) in tRNA + adenine + L-methionine + 2 H(+) [RHEA:32155]
Member: epoxyqueuosine reductase (EC 1.17.99.6). Genes: queG (SAMN03097708_00280, A0A1G5PKG4)
  epoxyqueuosine(34) in tRNA + AH2 = queuosine(34) in tRNA + A + H2O [RHEA:32159]

Pathway: tRNA-queuosine biosynthesis (trna modification) in Thiohalomonas denitrificans.
